# Styrene degradation - Staphylococcus simiae
KEGG pathway ssim00643
Organism: Staphylococcus simiae (Prokaryotes > Bacteria > Bacilli > Staphylococcus)
The steps and any description are KEGG's general ones. This genome's genes are matched to them by orthology.
Class: Metabolism > Xenobiotics biodegradation and metabolism

Reactions:
Lactoyl-CoA => (S)-Lactate. Lactoyl-CoA + Acetate <=> (S)-Lactate + Acetyl-CoA (R05508, EC 2.8.3.1). Catalysed by propionate CoA-transferase: ctfA (SAMEA4384339_0172).
3-Vinylcatechol => 2-Hydroxy-6-oxoocta-2,4,7-trienoate. 3-Vinylcatechol + Oxygen <=> 2-Hydroxy-6-oxoocta-2,4,7-trienoate (R05404, EC 1.13.11.2). Catalysed by catechol 2,3-dioxygenase: catE_1 (SAMEA4384339_1082), catE_2 (SAMEA4384339_2313).
